tRNA modification in Hyphobacterium CCMP332

Genome GCF_014323565.1 (Alphaproteobacteria); 37 of 67 orthologous groups present.

- DusA, tRNA-dihydrouridine synthase (COG0042; EC 1.3.1.91): HXX25_RS04730 (WP_187167358.1, 324 aa), HXX25_RS07250 (WP_187165276.1, 331 aa)
  (1) 5,6-dihydrouridine(20) in tRNA + NADP(+) = uridine(20) in tRNA + NADPH + H(+). (2) 5,6-dihydrouridine(20) in tRNA + NAD(+) = uridine(20) in tRNA + NADH + H(+)
- MiaA, tRNA A37 N6-isopentenylltransferase MiaA (COG0324; EC 2.5.1.75): HXX25_RS02445 (WP_187166943.1, 311 aa)
  adenosine(37) in tRNA + dimethylallyl diphosphate = N(6)-dimethylallyladenosine(37) in tRNA + diphosphate
- MiaB, tRNA A37 methylthiotransferase MiaB (COG0621; EC 2.8.4.3): HXX25_RS10875 (WP_187165936.1, 435 aa), HXX25_RS11255 (WP_187166003.1, 456 aa)
  N(6)-dimethylallyladenosine(37) in tRNA + (sulfur carrier)-SH + AH2 + 2 S-adenosyl-L-methionine = 2-methylsulfanyl-N(6)-dimethylallyladenosine(37) in tRNA + (sulfur carrier)-H + 5'-deoxyadenosine + L-methionine + A + S-adenosyl-L-homocysteine + 2 H(+)
- TsaB, tRNA A37 threonylcarbamoyladenosine modification protein TsaB (COG1214): HXX25_RS11275 (WP_187166006.1, 213 aa)
- TsaC, tRNA A37 threonylcarbamoyladenosine synthetase subunit TsaC/SUA5/YrdC (COG0009; EC 2.7.7.87): HXX25_RS07710 (WP_187165363.1, 317 aa)
  L-threonine + hydrogencarbonate + ATP = L-threonylcarbamoyladenylate + diphosphate + H2O
- TsaD, tRNA A37 threonylcarbamoyltransferase TsaD (COG0533; EC 2.3.1.234): HXX25_RS11895 (WP_187166119.1, 376 aa)
  L-threonylcarbamoyladenylate + adenosine(37) in tRNA = N(6)-L-threonylcarbamoyladenosine(37) in tRNA + AMP + H(+)
- TsaE, tRNA A37 threonylcarbamoyladenosine biosynthesis protein TsaE (COG0802): HXX25_RS12665 (WP_187166261.1, 152 aa)
- TrmB, tRNA G46 N7-methylase TrmB (COG0220; EC 2.1.1.33): HXX25_RS11215 (WP_187165997.1, 222 aa)
  guanosine(46) in tRNA + S-adenosyl-L-methionine = N(7)-methylguanosine(46) in tRNA + S-adenosyl-L-homocysteine
- TrmD, tRNA G37 N-methylase TrmD (COG0336; EC 2.1.1.228): HXX25_RS10820 (WP_187165927.1, 236 aa)
  guanosine(37) in tRNA + S-adenosyl-L-methionine = N(1)-methylguanosine(37) in tRNA + S-adenosyl-L-homocysteine + H(+)
- MnmC, tRNA U34 5-methylaminomethyl-2-thiouridine-forming methyltransferase MnmC (COG4121; EC 2.1.1.61): HXX25_RS13325 (WP_187166377.1, 592 aa)
  5-aminomethyl-2-thiouridine(34) in tRNA + S-adenosyl-L-methionine = 5-methylaminomethyl-2-thiouridine(34) in tRNA + S-adenosyl-L-homocysteine + H(+)
- MnmE, tRNA U34 5-carboxymethylaminomethyl modifying GTPase MnmE/TrmE (COG0486): HXX25_RS11605 (WP_187166068.1, 441 aa)
- MnmG, tRNA U34 5-carboxymethylaminomethyl modifying enzyme MnmG/GidA (COG0445): HXX25_RS11610 (WP_187166069.1, 620 aa)
- PcnB, tRNA nucleotidyltransferase/poly(A) polymerase (COG0617; EC 2.7.7.72): HXX25_RS01600 (WP_233346785.1, 401 aa)
  a tRNA precursor + 2 CTP + ATP = a tRNA with a 3' CCA end + 3 diphosphate
- QueA, S-adenosylmethionine:tRNA-ribosyltransferase-isomerase (queuine synthetase) (COG0809; EC 2.4.99.17): HXX25_RS06830 (WP_187167693.1, 346 aa)
  7-aminomethyl-7-carbaguanosine(34) in tRNA + S-adenosyl-L-methionine = epoxyqueuosine(34) in tRNA + adenine + L-methionine + 2 H(+)
- QueC, 7-cyano-7-deazaguanine synthase (queuosine biosynthesis) (COG0603; EC 6.3.4.20): HXX25_RS01535 (WP_187166783.1, 236 aa)
  7-carboxy-7-carbaguanine + NH4(+) + 2 ATP = 7-cyano-7-carbaguanine + 2 AMP + 2 diphosphate + 2 H(+)
- QueD, 6-pyruvoyl-tetrahydropterin synthase (COG0720; EC 4.1.2.50): HXX25_RS01825 (WP_187166833.1, 123 aa)
  7,8-dihydroneopterin 3'-triphosphate + H2O = 6-carboxy-5,6,7,8-tetrahydropterin + triphosphate + acetaldehyde + 2 H(+)
- QueE, 7-carboxy-7-deazaguanine synthase NrdG/QueE (COG0602; EC:4.3.99.3): HXX25_RS01540 (WP_187166784.1, 209 aa)
  6-carboxy-5,6,7,8-tetrahydropterin + H(+) = 7-carboxy-7-carbaguanine + NH4(+)
- QueFC, NADPH-dependent 7-cyano-7-deazaguanine reductase QueF, C-terminal domain (COG0780; EC 1.7.1.13): HXX25_RS03205 (WP_187167084.1, 153 aa)
  7-aminomethyl-7-carbaguanine + 2 NADP(+) = 7-cyano-7-carbaguanine + 2 NADPH + 3 H(+)
- QueG, Epoxyqueuosine reductase QueG (queuosine biosynthesis) (COG1600; EC 1.17.99.6): HXX25_RS10645 (WP_187165894.1, 344 aa)
  epoxyqueuosine(34) in tRNA + AH2 = queuosine(34) in tRNA + A + H2O
- SpoU, tRNA G18 (ribose-2'-O)-methylase SpoU (COG0566; EC 2.1.1.34): HXX25_RS06440 (WP_233346935.1, 189 aa), HXX25_RS11970 (WP_233346697.1, 178 aa)
  guanosine(18) in tRNA + S-adenosyl-L-methionine = 2'-O-methylguanosine(18) in tRNA + S-adenosyl-L-homocysteine + H(+)
- TadA, tRNA(Arg) A34 adenosine deaminase TadA (COG0590; EC 3.5.4.33): HXX25_RS08350 (WP_233346606.1, 153 aa)
  adenosine(34) in tRNA + H2O + H(+) = inosine(34) in tRNA + NH4(+)
- RluF, tRNA(Tyr)-35 pseudouridylate synthase RluF (COG1187): HXX25_RS08355 (WP_233346607.1, 248 aa)
- Tgt, Queuine/archaeosine tRNA-ribosyltransferase (COG0343; EC 2.4.2.29): HXX25_RS14065 (WP_255466989.1, 171 aa)
  7-aminomethyl-7-carbaguanine + guanosine(34) in tRNA = 7-aminomethyl-7-carbaguanosine(34) in tRNA + guanine
- TilS, tRNA(Ile)-lysidine synthase TilS/MesJ or tRNA-C32 2-thiocytidine synthase TtcA (COG0037; EC 6.3.4.19;EC 2.8.1.-): HXX25_RS00385 (WP_187166454.1, 450 aa)
  cytidine(34) in tRNA(Ile2) + L-lysine + ATP = lysidine(34) in tRNA(Ile2) + AMP + diphosphate + H(+)
- Trm4, tRNA-C34 or C48 C5-methylase Trm4/Trm9 (COG0144; EC:2.1.1.229;EC 2.1.1.-): HXX25_RS03610 (WP_187167150.1, 436 aa), HXX25_RS12040 (WP_187166146.1, 434 aa)
  5-(carboxymethyl)uridine(34) in tRNA + S-adenosyl-L-methionine = 5-(2-methoxy-2-oxoethyl)uridine(34) in tRNA + S-adenosyl-L-homocysteine
- Trm7, tRNA-C32/G34 (ribose-2'-O)-methylase Trm7 (COG0293; EC 2.1.1.205): HXX25_RS03590 (WP_187167147.1, 246 aa)
  cytidine(32)/guanosine(34) in tRNA + 2 S-adenosyl-L-methionine = 2'-O-methylcytidine(32)/2'-O-methylguanosine(34) in tRNA + 2 S-adenosyl-L-homocysteine + 2 H(+)
- TrmFO, Folate-dependent tRNA-U54 methylase TrmFO/GidA (COG1206; EC 2.1.1.74): HXX25_RS06915 (WP_187165220.1, 463 aa)
  (1) uridine(54) in tRNA + (6R)-5,10-methylene-5,6,7,8-tetrahydrofolate + NADH + H(+) = 5-methyluridine(54) in tRNA + (6S)-5,6,7,8-tetrahydrofolate + NAD(+). (2) uridine(54) in tRNA + (6R)-5,10-methylene-5,6,7,8-tetrahydrofolate + NADPH + H(+) = 5-methyluridine(54) in tRNA + (6S)-5,6,7,8-tetrahydrofolate + NADP(+)
- TrmJ, tRNA-C32,U32 (ribose-2'-O)-methylase TrmJ or a related methyltransferase (COG0565; EC 2.1.1.200): HXX25_RS02990 (WP_187167045.1, 246 aa)
  (1) cytidine(32) in tRNA + S-adenosyl-L-methionine = 2'-O-methylcytidine(32) in tRNA + S-adenosyl-L-homocysteine + H(+). (2) uridine(32) in tRNA + S-adenosyl-L-methionine = 2'-O-methyluridine(32) in tRNA + S-adenosyl-L-homocysteine + H(+)
- CmoB, tRNA-U34 carboxymethyltransferase CmoB (COG0500; EC 2.5.1.-): HXX25_RS04215 (WP_187167267.1, 201 aa), HXX25_RS07335 (WP_233346993.1, 205 aa)
- CmoM, tRNA-U34 5-carboxymethoxyuridine methylase CmoM (COG2227; EC:2.1.1.-): HXX25_RS00600 (WP_187166515.1, 273 aa), HXX25_RS01180 (WP_187166701.1, 253 aa), HXX25_RS01970 (WP_187166860.1, 541 aa), HXX25_RS02795 (WP_187167008.1, 403 aa), HXX25_RS09385 (WP_233346626.1, 691 aa), HXX25_RS11695 (WP_187166084.1, 505 aa)
- TapT, tRNA-U47 aminocarboxypropyltransferase TapT (COG1187; EC:2.5.1.25): HXX25_RS08355 (WP_233346607.1, 248 aa)
  a uridine in tRNA + S-adenosyl-L-methionine = a 3-[(3S)-3-amino-3-carboxypropyl]uridine in tRNA + S-methyl-5'-thioadenosine + H(+)
- TrmL, tRNA(Leu) C34 or U34 (ribose-2'-O)-methylase TrmL, contains SPOUT domain (COG0219; EC 2.1.1.207): HXX25_RS01625 (WP_187166797.1, 150 aa)
  (1) cytidine(34) in tRNA + S-adenosyl-L-methionine = 2'-O-methylcytidine(34) in tRNA + S-adenosyl-L-homocysteine + H(+). (2) 5-carboxymethylaminomethyluridine(34) in tRNA(Leu) + S-adenosyl-L-methionine = 5-carboxymethylaminomethyl-2'-O-methyluridine(34) in tRNA(Leu) + S-adenosyl-L-homocysteine + H(+)
- TrmN6, tRNA1(Val) A37 N6-methylase TrmN6 (COG4123; EC 2.1.1.223): HXX25_RS07865 (WP_187165392.1, 242 aa)
  adenosine(37) in tRNA1(Val) + S-adenosyl-L-methionine = N(6)-methyladenosine(37) in tRNA1(Val) + S-adenosyl-L-homocysteine + H(+)
- TrmR, tRNA 5-hydroxyU34 O-methylase TrmR/YrrM (COG4122; EC 2.1.1.-): HXX25_RS02505 (WP_187166954.1, 202 aa), HXX25_RS12700 (WP_187166267.1, 223 aa)
- Trm14, tRNA-G6 N2-methylase Trm14 (COG0116; EC 2.1.1.256): HXX25_RS10090 (WP_233346639.1, 369 aa)
  guanosine(6) in tRNA + S-adenosyl-L-methionine = N(2)-methylguanosine(6) in tRNA + S-adenosyl-L-homocysteine + H(+)
- TruA, tRNA-U38,U39,U40 pseudouridine synthase TruA (COG0101; EC 5.4.99.12): HXX25_RS08960 (WP_187165583.1, 245 aa)
  uridine(38/39/40) in tRNA = pseudouridine(38/39/40) in tRNA
- TruB, tRNA-U55 pseudouridine synthase TruB (COG0130; EC 5.4.99.25): HXX25_RS11170 (WP_187165988.1, 318 aa)
  uridine(55) in tRNA = pseudouridine(55) in tRNA
Not found in this genome: MiaE (COG4445), TcdA (COG1179), Bud32 (COG3642), Pcc1 (COG2892), Trm11 (COG1041), MnmA (COG0482), CCA1 (COG1746), Cgi121 (COG1617), Gcd14 (COG2519), Pus10 (COG1258), SEN2 (COG1676), SelU (COG2603), Tan1 (COG1818), Thg1 (COG4021), TiaS (COG1571), TmcA (COG1444), TmcAL (COG1323), Trl1 (COG5324), Trm5 (COG2520), TrmA (COG2265), Dcm (COG0270), TrmK (COG2384), TrmO (COG1720), TrmY (COG1901), Trm1 (COG1867), Trm10 (COG2419), TruD (COG0585), Tyw1 (COG0731), Tyw3 (COG1590),  (COG2117)
